EMBL GEMs Desulfatibacillum aliphaticivorans DSM 15576: Pyrimidine metabolism
Organism: Desulfatibacillum aliphaticivorans DSM 15576
3 reactions and 3 genes.
The model file names no subsystems; reactions are grouped by the subsystem or pathway that their identifiers have in BiGG, VMH, KEGG or MetaCyc, so a group may be only a fragment of its pathway.

1. DCMP deaminase, EC 3.5.4.12
   DCMP + H+ + H2O <=> DUMP + Ammonium  (cytosol)
   Genes: WP_028313808.1

2. Nucleoside-triphosphatase (UTP), EC 3.6.1.5
   H2O + UTP => H+ + Phosphate + UDP  (cytosol)
   Genes: WP_028316664.1

3. Pyruvate kinase(5), EC 2.7.1.40
   H+ + IDP + Phosphoenolpyruvate => ITP + Pyruvate  (cytosol)
   Genes: WP_028315573.1